# Fatty acid degradation - Lactobacillus panisapium
KEGG pathway lpai00071
Organism: Lactobacillus panisapium (Prokaryotes > Bacteria > Bacilli > Lactobacillus)
Projected from a reference pathway through KEGG orthologs, so not all of it need apply to this organism.
Class: Metabolism > Lipid metabolism

Reactions
* Hexanoyl-CoA => trans-Hex-2-enoyl-CoA. Hexanoyl-CoA + FAD <=> trans-Hex-2-enoyl-CoA + FADH2 (R04751, EC 1.3.8.1). Catalysed by butyryl-CoA dehydrogenase: GYM71_00595.
* 3-Oxohexanoyl-CoA <=> Butanoyl-CoA + Acetyl-CoA. Acetyl-CoA + Butanoyl-CoA <=> CoA + 3-Oxohexanoyl-CoA (R01177, EC 2.3.1.9). Catalysed by acetyl-CoA C-acetyltransferase: GYM71_03465.
* Butanoyl-CoA => Crotonoyl-CoA. Butanoyl-CoA + FAD <=> FADH2 + Crotonoyl-CoA (R01175, EC 1.3.8.1). Catalysed by butyryl-CoA dehydrogenase: GYM71_00595.
* Acetoacetyl-CoA <=> Acetyl-CoA. 2 Acetyl-CoA <=> CoA + Acetoacetyl-CoA (R00238, EC 2.3.1.9). Catalysed by acetyl-CoA C-acetyltransferase: GYM71_03465.
